Organism: Achromobacter pestifer. Proteins placed by automatic annotation (unreviewed entries).

Sub-pathway: D-glycero-alpha-D-manno-heptose 7-phosphate and D-glycero-beta-D-manno-heptose 7-phosphate from sedoheptulose 7-phosphate
Step 1 of 1: D-sedoheptulose-7-phosphate isomerase (EC 5.3.1.28). Genes: gmhA (LMG3431_04828, A0A6S6ZPL5), gmhA (FOC84_14445, A0A7D4I8I5)
  2 D-sedoheptulose 7-phosphate = D-glycero-alpha-D-manno-heptose 7-phosphate + D-glycero-beta-D-manno-heptose 7-phosphate [RHEA:27489]

Pathway: D-glycero-D-manno-heptose 7-phosphate biosynthesis (carbohydrate biosynthesis) in Achromobacter pestifer.
